S-adenosylmethioninamine biosynthesis in Smittium angustum

Class: Amine and polyamine biosynthesis. Proteins placed by automatic annotation (unreviewed entries).

Other members. Genes: BB558_004326 (A0A2U1J3J5)
